A KEGG organism pathway
Organism: Arachidicoccus terrestris (Prokaryotes > Bacteria > Bacteroidota > Arachidicoccus)
Projected from a reference pathway through KEGG orthologs, so not all of it need apply to this organism.

Reaction sequence 1 (genes listed for only part of it):
1. Pyruvate => (R)-2-Methylmalate. Reaction R07399. No gene is listed for this step.
2. (R)-2-Methylmalate <=> 2-Methylmaleate. (R)-2-Methylmalate <=> 2-Methylmaleate + H2O (R03896, EC 4.2.1.35). Catalysed by 3-isopropylmalate/(R)-2-methylmalate dehydratase large subunit: leuC (K9M52_16305); 3-isopropylmalate/(R)-2-methylmalate dehydratase small subunit: leuD (K9M52_16310).
3. 2-Methylmaleate <=> D-erythro-3-Methylmalate. 2-Methylmaleate + H2O <=> D-erythro-3-Methylmalate (R03898, EC 4.2.1.35). Catalysed by 3-isopropylmalate/(R)-2-methylmalate dehydratase large subunit: leuC; 3-isopropylmalate/(R)-2-methylmalate dehydratase small subunit: leuD.
4. D-erythro-3-Methylmalate <=> 2-Oxobutanoate. 2-Oxobutanoate + CO2 + NADH + H+ <=> D-erythro-3-Methylmalate + NAD+ (R00994, EC 1.1.1.85). Catalysed by 3-isopropylmalate dehydrogenase: leuB (K9M52_16325).

Further reactions:
  Pyruvate => (S)-2-Acetolactate. (S)-2-Acetolactate + CO2 <=> 2 Pyruvate (R00226, EC 2.2.1.6). Catalysed by acetolactate synthase I/II/III large subunit: ilvB (K9M52_16335); acetolactate synthase I/III small subunit: ilvN (K9M52_16340).
  Itaconate <=> Itaconyl-CoA. ATP + Itaconate + CoA <=> ADP + Orthophosphate + Itaconyl-CoA (R02404, EC 6.2.1.5). Catalysed by succinyl-CoA synthetase alpha subunit: sucD (K9M52_02630); succinyl-CoA synthetase beta subunit: sucC (K9M52_14015).

This pathway is C5-Branched dibasic acid metabolism - Arachidicoccus terrestris.
KEGG pathway atee00660
Class: Metabolism > Carbohydrate metabolism
